Lactobacillus kefiranofaciens subsp. kefiranofaciens M1

Carbohydrate-active enzymes of this genome, by CAZy family (locus or protein name [GenBank protein]).
Taxonomy ID: 190905
Lineage: cellular organisms; Bacteria; Bacillati; Bacillota; Bacilli; Lactobacillales; Lactobacillaceae; Lactobacillus; Lactobacillus kefiranofaciens
Glycoside Hydrolases (GH) in 25 proteins; GlycosylTransferases (GT) in 25 proteins; Carbohydrate Esterases (CE) in 1 proteins; Carbohydrate-Binding Modules (CBM) in 4 proteins

GH1
  MU860_06880 (LacG) [URW72662.1]
  MU860_05345 [URW74257.1]
  MU860_04445 [URW74312.1]
  MU860_04510 [URW74098.1]
GH2
  MU860_01585 [URW73597.1]
GH3
  MU860_06710 [URW72631.1]
  MU860_05035 [URW74200.1]
GH4
  MU860_07325 [URW72740.1]
GH13
  MU860_08145 [URW72879.1]
GH25
  MU860_05885 [URW72498.1]
  MU860_03175 [URW73874.1]
  MU860_08395 [URW72922.1]
  MU860_02335 [URW73717.1]
GH31
  MU860_07825 [URW72822.1]
  MU860_09840 [URW73168.1]
GH32
  MU860_06605 [URW72613.1]
  MU860_00490 [URW73427.1]
GH36
  MU860_01640 [URW73606.1]
GH65
  MU860_08135 [URW72877.1]
GH73
  MU860_06505 [URW72599.1]
  MU860_10160 [URW73224.1]
GH170
  MU860_08285 [URW72903.1]
GT1
  MU860_07510 (fragment) [URW72766.1]
  MU860_07515 (fragment) [URW72767.1]
GT2
  MU860_07500 [URW72764.1]
  MU860_09735 [URW73148.1]
  MU860_04895 [URW74173.1]
GT4
  MU860_07520 [URW72768.1]
  MU860_07495 [URW72763.1]
  MU860_06550 [URW72606.1]
  MU860_00925 [URW73479.1]
  MU860_00920 [URW73478.1]
  MU860_03615 (fragment) [URW73950.1]
  MU860_02575 [URW73763.1]
GT5
  MU860_05550 (GlgA) [URW72436.1]
GT8
  MU860_09515 [URW73106.1]
  MU860_09520 [URW73107.1]
  MU860_09510 [URW73105.1]
GT26
  MU860_06555 [URW72607.1]
GT28
  MU860_04805 (MurG) [URW74155.1]
GT32
  MU860_06520 [URW72601.1]
GT35
  MU860_05545 [URW72435.1]
GT51
  MU860_03080 [URW73858.1]
  MU860_01200 [URW73523.1]
GT119
  MU860_04685 [URW74131.1]
  MU860_05060 [URW74205.1]
GTnc
  MU860_07505 [URW72765.1]
CE9
  MU860_06850 (NagA) [URW72657.1]
CBM34+GH13
  MU860_08140 [URW72878.1]
  MU860_05540 [URW74292.1]
CBM48+GH13
  MU860_05565 (GlgB) [URW72439.1]
CBM50
  MU860_04085 [URW74027.1]